MapMan bin: Protein homeostasis > ubiquitin-proteasome system > ubiquitin-fold protein conjugation > HUB conjugation > ubiquitin-fold protein (HUB)
Species: Brachypodium distachyon
Database: MapMan bin assignment (PLAZA 5.0)
Identifier: 19.2.2.4.1
Parent bin: Protein homeostasis > ubiquitin-proteasome system > ubiquitin-fold protein conjugation > HUB conjugation

Genes assigned to this bin (2):
- LOC100829245 (ubiquitin-like protein 5)
- LOC100842883 (ubiquitin-like protein 5)
